# LRFN3
Organism: Sus scrofa

Ligands in cell-cell communication lists:
- LRFN3: listed by ConnectomeDB2025; inferred from the human pair; PMID 18227064